Organism: Vaccinium macrocarpon
Source: MapMan bin assignment (PLAZA 5.0)

Genes assigned to this bin (1):
- vmacro13416

MapMan bin: RNA processing > RNA modification > N6-threonylcarbamoylation > mitochondrial tRNA threonylcarbamoyl transferase
Identifier: 16.5.2.3
Parent bin: RNA processing > RNA modification > N6-threonylcarbamoylation
